Organism: Cardamine hirsuta
Source: MapMan bin assignment (PLAZA 5.0)

Genes assigned to this bin (1):
- CARHR075440

MapMan bin: Carbohydrate metabolism > starch metabolism > degradation > dephosphorylation > alpha-amylase-binding scaffold protein (LSF1)
Identifier: 3.2.3.2.3
Parent bin: Carbohydrate metabolism > starch metabolism > degradation > dephosphorylation
